Prephenate biosynthesis in Lachnobacterium bovis

Class: Metabolic intermediate biosynthesis. Proteins placed by automatic annotation (unreviewed entries).

Sub-pathway: prephenate from chorismate
Step 1 of 1: chorismate mutase (EC 5.4.99.5); prephenate dehydratase (EC 4.2.1.51). Genes: SAMN02910429_00568 (A0A1H9QJ15)
  chorismate = prephenate [RHEA:13897]
  prephenate + H(+) = 3-phenylpyruvate + CO2 + H2O [RHEA:21648]
